Purine nucleoside salvage in Gillisia limnaea DSM 15749

Class: Purine metabolism. Proteins placed by automatic annotation (unreviewed entries).

Other members. Genes: Gilli_1754 (H2C030)
